L-isoleucine biosynthesis in Neisseria gonorrhoeae FA 1090

Class: Amino-acid biosynthesis. Proteins placed by automatic annotation (unreviewed entries).

Sub-pathway: 2-oxobutanoate from L-threonine
Step 1 of 1: threonine ammonia-lyase (EC 4.3.1.19). Genes: ilvA (NGO_0444, Q5F9F2)
  L-threonine = 2-oxobutanoate + NH4(+) [RHEA:22108]

Sub-pathway: L-isoleucine from 2-oxobutanoate
Step 1 of 4: acetolactate synthase (EC 2.2.1.6). Genes: NGO_1236 (Q5F7E2), NGO_1235 (Q5F7E3)
  2 pyruvate + H(+) = (2S)-2-acetolactate + CO2 [RHEA:25249]
Step 4 of 4: branched-chain-amino-acid transaminase (EC 2.6.1.42). Genes: NGO_1665 (Q5F697)
  L-isoleucine + 2-oxoglutarate = (S)-3-methyl-2-oxopentanoate + L-glutamate [RHEA:24801]
  L-valine + 2-oxoglutarate = 3-methyl-2-oxobutanoate + L-glutamate [RHEA:24813]
  L-leucine + 2-oxoglutarate = 4-methyl-2-oxopentanoate + L-glutamate [RHEA:18321]
